EMBL GEMs Devosia riboflavina IFO13584: Transport, Outer Membrane
Organism: Devosia riboflavina IFO13584
14 reactions and 2 genes.
The model file names no subsystems; reactions are grouped by the subsystem or pathway that their identifiers have in BiGG, VMH, KEGG or MetaCyc, so a group may be only a fragment of its pathway.

- 2-Dehydro-D-gluconate [extracellular space] ⇌ 2-Dehydro-D-gluconate [periplasm]. Ketogluconate transport via diffusion  extracellular to periplasm, no gene assigned.
- 4-Hydroxybenzaldehyde [extracellular space] ⇌ 4-Hydroxybenzaldehyde [periplasm]. 4-hydroxybenzaldehyde transport via diffusion (extracellular to periplasm), encoded by WP_035082694.1.
- Adenosine [extracellular space] ⇌ Adenosine [periplasm]. Adenosine transport via diffusion (extracellular to periplasm), no gene assigned.
- Butanol [extracellular space] ⇌ Butanol [periplasm]. Butanol transport via diffusion (extracellular to periplasm), encoded by WP_035082694.1.
- Chromate [extracellular space] ⇌ Chromate [periplasm]. Cromate transport via diffusion (extracellular to periplasm), encoded by WP_035082694.1.
- Dodecanoate (n-C12:0) [extracellular space] → Dodecanoate (n-C12:0) [periplasm]. Fatty acid (dodecanoate) transport via facilitated irreversible diffusion (extracellular to periplasm), no gene assigned.
- Fe-enterobactin [extracellular space] + H+ [periplasm] → H+ [cytosol] + Fe-enterobactin [periplasm]. Fe-enterobactin transport via ton system (extracellular), no gene assigned.
- Guanine [extracellular space] ⇌ Guanine [periplasm]. Guanine transport via diffusion (extracellular to periplasm), encoded by WP_035082694.1.
- 4-Hydroxyphenylacetate [extracellular space] ⇌ 4-Hydroxyphenylacetate [periplasm]. 4-hydroxyphenylacetate transport via diffusion (extracellular to periplasm), encoded by WP_035080806.1.
- Oxalate [extracellular space] ⇌ Oxalate [periplasm]. Oxalate:Formate antiporter (extracellular to periplasm), encoded by WP_035082694.1.
- H+ [periplasm] + Salmochelin-S4-Fe-III [extracellular space] → H+ [cytosol] + Salmochelin-S4-Fe-III [periplasm]. Salmochelin S4 Fe III transport via ton system extracellular, no gene assigned.
- Toluene [extracellular space] ⇌ Toluene [periplasm]. Toluene  outer membrane porin transport, encoded by WP_035082694.1.
- Vanillin [extracellular space] ⇌ Vanillin [periplasm]. Vanillin transport via diffusion  extracellular to periplasm, no gene assigned.
- Vanillate [extracellular space] ⇌ Vanillate [periplasm]. Vanillate transport via diffusion  extracellular to periplasm, no gene assigned.